Pathway: Sulfur metabolism - Microcella daejeonensis
KEGG pathway mdb00920
Organism: Microcella daejeonensis (Prokaryotes > Bacteria > Actinomycetota > Microcella)
Derived from the reference map by orthology, which does not show that the pathway is active here.
Class: Metabolism > Energy metabolism

## Cysteine biosynthesis, serine => cysteine (module M00021, complete in this genome)
Step 1: L-Serine => O-Acetyl-L-serine. L-Serine + Acetyl-CoA <=> O-Acetyl-L-serine + CoA (R00586, EC 2.3.1.30). Catalysed by serine O-acetyltransferase: cysE (OVN18_03885).
Step 2: O-Acetyl-L-serine + Hydrogen sulfide => L-Cysteine. O-Acetyl-L-serine + Hydrogen sulfide <=> L-Cysteine + Acetate (R00897, EC 2.5.1.47). Catalysed by cysteine synthase: cysK (OVN18_03890).

## Further reactions
O-Succinyl-L-homoserine + Hydrogen sulfide => Succinate + L-Homocysteine. O-Succinyl-L-homoserine + Hydrogen sulfide <=> L-Homocysteine + Succinate (R01288, EC 2.5.1.48). Catalysed by cystathionine gamma-synthase: OVN18_03125.
Hydrogen sulfide => Polysulfide. n Hydrogen sulfide + n Quinone <=> Polysulfide + n Hydroquinone (R10152, EC 1.8.5.4). Catalysed by sulfide:quinone oxidoreductase: OVN18_12795.
Thiosulfate => Sulfite. Thiosulfate + Cyanide ion <=> Sulfite + Thiocyanate (R01931, EC 2.8.1.1). Catalysed by thiosulfate/3-mercaptopyruvate sulfurtransferase: OVN18_05765, OVN18_11515.
L-Homoserine => O-Succinyl-L-homoserine. Succinyl-CoA + L-Homoserine <=> CoA + O-Succinyl-L-homoserine (R01777, EC 2.3.1.46). Catalysed by homoserine O-acetyltransferase/O-succinyltransferase: OVN18_10105.
Alkanesulfonate => Sulfite. Alkanesulfonate + Reduced FMN + Oxygen <=> Aldehyde + FMN + Sulfite + H2O (R07210, EC 1.14.14.5). Catalysed by FMN reductase: msuE (OVN18_07165).
Methanesulfonic acid => Sulfite. Methanesulfonic acid + Reduced FMN + Oxygen <=> FMN + Sulfite + H2O + Formaldehyde (R10206, EC 1.14.14.34, 1.14.14.5). Catalysed by FMN reductase: msuE.

## Other genes on the map
OVN18_11715: aliphatic sulfonate ABC transporter substrate-binding protein [K15553]
OVN18_11720: ABC transporter permease [K15554]
OVN18_11710: ABC transporter ATP-binding protein [K15555; EC 7.6.2.14]

## Modules complete in this genome
Cysteine biosynthesis, serine => cysteine (M00021)
